One subsystem of Gut microbiome atlas model msp_1319, a genome-scale metabolic model of unclassified Christensenellaceae-Catabacteriaceae (metagenomic species pangenome msp_1319): 8 reactions.
The model file names no subsystems; reactions are grouped by the subsystem or pathway that their identifiers have in BiGG, VMH, KEGG or MetaCyc, so a group may be only a fragment of its pathway.

1. ATP:4-amino-5-hydroxymethyl-2-methylpyrimidine 5-phosphotransferase, EC 2.7.1.49
   ATP + Toxopyrimidine → ADP + 4-Amino-5-phosphomethyl-2-methylpyrimidine  (cytosol)

2. ATP:4-amino-2-methyl-5-phosphomethylpyrimidine phosphotransferase, EC 2.7.4.7
   ATP + 4-Amino-5-phosphomethyl-2-methylpyrimidine ⇌ ADP + 4-Amino-2-methyl-5-diphosphomethylpyrimidine  (cytosol)

3. 2-Methyl-4-amino-5-hydroxymethylpyrimidine-diphosphate:4-methyl-5-, EC 2.5.1.3
   H+ + 4-Methyl-5--2-phosphoethyl-thiazole + 4-Amino-2-methyl-5-diphosphomethylpyrimidine ⇌ PPi + Thiamine phosphate  (cytosol)

4. thiamin phosphatase, extracellular, EC 3.1.3.-, 3.1.3.2
   H2O + Thiamine phosphate → Phosphate + H+ + Thiamin  (cytosol)

5. ATP:thiamin pyrophosphotransferase, EC 2.7.6.2
   ATP + Thiamin → AMP + TPP  (cytosol)

6. ATP:thiamin pyrophosphotransferase, EC 2.7.4.15, 2.7.6.2
   ATP + TPP ⇌ ADP + Thiamin triphosphate  (cytosol)

7. 1-Deoxy-D-xylulose-5-phosphate pyruvate-lyase (carboxylating), EC 2.2.1.7
   Pyruvate + H+ + Glyceraldehyde3-phosphate → CO2 + 1-deoxy-D-xylulose5-phosphate  (cytosol)

8. L-cysteine:[ThiI] sulfurtransferase, EC 2.8.1.7
   L-Cysteine + C15811 ⇌ L-Alanine + C15812  (cytosol)

Subsystem: Thiamine metabolism